Pathway: Two-component system - Neomicrococcus aestuarii
KEGG pathway nae02020
Organism: Neomicrococcus aestuarii (Prokaryotes > Bacteria > Actinomycetota > Neomicrococcus)
Derived from the reference map by orthology, which does not show that the pathway is active here.
Class: Environmental Information Processing > Signal transduction

Two-component signal transduction systems enable bacteria to sense, respond, and adapt to changes in their environment or in their intracellular state. Each two-component system consists of a sensor protein-histidine kinase (HK) and a response regulator (RR). In the prototypical two-component pathway, the sensor HK phosphorylates its own conserved His residue in response to a signal(s) in the environment. Subsequently, the phosphoryl group of HK is transferred onto a specific Asp residue on the RR. The activated RR can then effect changes in cellular physiology, often by regulating gene expression. Two-component pathways thus often enable cells to sense and respond to stimuli by inducing changes in transcription.

Interactions and regulation (reference wiring, genes placed by orthology)
Orthophosphate is linked to BHE16_06140 [senX3] (relation type not given).
BHE16_06140 [senX3] activates BHE16_06135 [regX3] by phosphorylation.
BHE16_06135 [regX3] induces expression of BHE16_07640 [pstS] and BHE16_06140 [senX3].
BHE16_08990 [desK]/BHE16_09435 [desK] activates BHE16_08995 [desR]/BHE16_09440 [desR] by phosphorylation.
BHE16_00260 [mtrB] activates BHE16_00255 [mtrA] by phosphorylation.
BHE16_00255 [mtrA] induces expression of BHE16_08255 [dnaA].

Genes
BHE16_10295: alkaline phosphatase [K01113; EC 3.1.3.1]
[EC:3.1.3.1]
BHE16_06140: two-component sensor histidine kinase [K07768; EC 2.7.13.3]
BHE16_06135: DNA-binding response regulator [K07776]
BHE16_07640: phosphate ABC transporter substrate-binding protein PstS [K02040]
BHE16_04425: tripartite tricarboxylate transporter TctA [K07793]
BHE16_04430: hypothetical protein [K07794]
BHE16_04435: C4-dicarboxylate ABC transporter substrate-binding protein [K07795]
BHE16_03105: heme
BHE16_00180: hypothetical protein [K08372; EC 3.4.21.-]
BHE16_00260: two-component sensor histidine kinase [K07654; EC 2.7.13.3]
BHE16_00255: DNA-binding response regulator [K07670]
BHE16_08255: chromosomal replication initiation protein DnaA [K02313]
BHE16_01025: metal ABC transporter substrate-binding protein [K11601]
BHE16_01020: ABC transporter [K11603; EC 7.2.2.5]
BHE16_01015: hypothetical protein [K11602]
BHE16_10435: hypothetical protein [K07260; EC 3.4.17.14]
BHE16_10440: hypothetical protein [K07260; EC 3.4.17.14]
BHE16_04235: CoA ester lyase [K01644; EC 4.1.3.34]
BHE16_07935: CoA ester lyase [K01644; EC 4.1.3.34]
BHE16_09070: CoA ester lyase [K01644; EC 4.1.3.34]
BHE16_09825: NAD-dependent malic enzyme [K00027; EC 1.1.1.38]
BHE16_08990: hypothetical protein [K07778; EC 2.7.13.3]
BHE16_09435: hypothetical protein [K07778; EC 2.7.13.3]
BHE16_08995: DNA-binding response regulator [K07693]
BHE16_09440: DNA-binding response regulator [K07693]
BHE16_03325: hypothetical protein [K02651]
BHE16_03340: pilus assembly protein CpaF [K02283; EC 7.4.2.8]
BHE16_10715: hypothetical protein [K02283; EC 7.4.2.8]
BHE16_03335: type II secretion system protein F [K12510]
BHE16_10720: hypothetical protein [K12510]
BHE16_03330: type II secretion system protein F [K12511]
BHE16_10725: hypothetical protein [K12511]
BHE16_01755: transcriptional regulator [K04751]
BHE16_00490: type I glutamate--ammonia ligase [K01915; EC 6.3.1.2]
BHE16_00505: type I glutamate--ammonia ligase [K01915; EC 6.3.1.2]
BHE16_02940: acetyl-CoA acetyltransferase [K00626; EC 2.3.1.9]
BHE16_09785: acetyl-CoA acetyltransferase [K00626; EC 2.3.1.9]
BHE16_11400: acetyl-CoA acetyltransferase [K00626; EC 2.3.1.9]
BHE16_03585: C4-dicarboxylate transporter DctA [K11103]
BHE16_10675: Crp/Fnr family transcriptional regulator [K10914]
BHE16_10100: glutaminase
BHE16_00605: cytochrome ubiquinol oxidase subunit I [K00425; EC 7.1.1.7]
BHE16_00610: cytochrome d ubiquinol oxidase subunit II [K00426; EC 7.1.1.7]
BHE16_04970: hypothetical protein [K25307; EC 3.1.3.48]
BHE16_10520: hypothetical protein [K25307; EC 3.1.3.48]
BHE16_01700: UDP-N-acetylglucosamine 2-epimerase [K01791; EC 5.1.3.14]
BHE16_01675: UDP-N-acetyl-D-mannosamine dehydrogenase [K02472; EC 1.1.1.336]
